Organism: Aegilops tauschii
Source: MapMan bin assignment (PLAZA 5.0)

Genes assigned to this bin (10):
AET1Gv20001400, AET1Gv20316600, AET3Gv20011700, AET3Gv20345600, AET3Gv20563100, AET3Gv20685300, AET4Gv20588000, AET5Gv20944400, AET7Gv20573600, AET7Gv20575000

MapMan bin: Protein modification > phosphorylation > TKL protein kinase superfamily > protein kinase (PERK)
Identifier: 18.4.1.22
Parent bin: Protein modification > phosphorylation > TKL protein kinase superfamily
